Tetrahydrofolate biosynthesis in Pseudothermotoga hypogea DSM 11164 = NBRC 106472

Class: Cofactor biosynthesis. Proteins placed by automatic annotation (unreviewed entries).

Member: holo-[acyl-carrier-protein] synthase (EC 2.7.8.7). Genes: acpS (AJ81_07015, A0A0X1KRP4)
  apo-[ACP] + CoA = holo-[ACP] + adenosine 3',5'-bisphosphate + H(+) [RHEA:12068]
